A KEGG organism pathway
Organism: Dyadobacter fermentans (Prokaryotes > Bacteria > Bacteroidota > Dyadobacter)
The steps and any description are KEGG's general ones. This genome's genes are matched to them by orthology.

[Reactions]
Daidzin => Daidzein. Daidzin + H2O <=> Daidzein + beta-D-Glucose (R13051, EC 3.2.1.21). Catalysed by beta-glucosidase: Dfer_4868.
Genistin => Genistein. Genistin + H2O <=> Genistein + beta-D-Glucose (R13052, EC 3.2.1.21). Catalysed by beta-glucosidase: Dfer_4868.
Rutin => Isoquercitrin. Rutin + H2O <=> Isoquercitrin + beta-L-Rhamnose (R13063, EC 3.2.1.40). Catalysed by alpha-L-rhamnosidase: Dfer_2294.
Isoquercitrin => Quercetin. Isoquercitrin + H2O <=> Quercetin + beta-D-Glucose (R13065, EC 3.2.1.21). Catalysed by beta-glucosidase: Dfer_4868.
Naringin => Naringenin 7-O-beta-D-glucoside. Naringin + H2O <=> Naringenin 7-O-beta-D-glucoside + beta-L-Rhamnose (R13064, EC 3.2.1.40). Catalysed by alpha-L-rhamnosidase: Dfer_2294.
Naringenin 7-O-beta-D-glucoside => Naringenin. Naringenin 7-O-beta-D-glucoside + H2O <=> Naringenin + beta-D-Glucose (R13081, EC 3.2.1.21). Catalysed by beta-glucosidase: Dfer_4868.

The pathway described above: Degradation of flavonoids - Dyadobacter fermentans
KEGG pathway dfe00946
Class: Metabolism > Biosynthesis of other secondary metabolites
